One subsystem of EMBL GEMs Algoriella xinjiangensis XJ109, a genome-scale metabolic model of Algoriella xinjiangensis XJ109: 5 reactions and 4 genes.
The model file names no subsystems; reactions are grouped by the subsystem or pathway that their identifiers have in BiGG, VMH, KEGG or MetaCyc, so a group may be only a fragment of its pathway.

reaction | equation | compartment | EC | gene rule | PMID
L-alanine dehydrogenase | L-Alanine + H2O + Nicotinamide adenine dinucleotide -> H+ + Nicotinamide adenine dinucleotide - reduced + Ammonium + Pyruvate | cytosol | 1.4.1.1 | WP_092908611.1 | -
Phenylacetate-CoA ligase (hydroxyphenylacetate) | ATP + Coenzyme A + 4-Hydroxyphenylacetate -> AMP + Diphosphate + 4 Hydroxyphenylacetyl CoA C29H42N7O18P3S | cytosol | 6.2.1.- | WP_092905482.1 | -
Phenylacetate-CoA ligase (indoleacetate) | ATP + Coenzyme A + Indole 3 acetate -> AMP + Diphosphate + S-2-(indol-3-yl)acetyl-CoA | cytosol | - | WP_092905482.1 | -
PUTA3 | L-Glutamate 5-semialdehyde + H2O + Nicotinamide adenine dinucleotide -> L-Glutamate + 2 H+ + Nicotinamide adenine dinucleotide - reduced | cytosol | 1.2.1.88 | WP_092910422.1 | -
Ornithine transacetylase | N2-Acetyl-L-ornithine + L-Glutamate <-> N-Acetyl-L-glutamate + Ornithine | cytosol | 2.3.1.35 | WP_092908064.1 | -

Subsystem: Amino Acid Metabolism